Lipid IV(A) biosynthesis in Marivivens niveibacter

Class: Glycolipid biosynthesis. Proteins placed by automatic annotation (unreviewed entries).

Sub-pathway: lipid IV(A) from (3R)-3-hydroxytetradecanoyl-[acyl-carrier-protein] and UDP-N-acetyl-alpha-D-glucosamine
Step 1 of 6: acyl-[acyl-carrier-protein]--UDP-N-acetylglucosamine O-acyltransferase (EC 2.3.1.129). Genes: lpxA (BVC71_14635, A0A251WUR9)
  a (3R)-hydroxyacyl-[ACP] + UDP-N-acetyl-alpha-D-glucosamine = a UDP-3-O-[(3R)-3-hydroxyacyl]-N-acetyl-alpha-D-glucosamine + holo-[ACP] [RHEA:67812]
Step 2 of 6: UDP-3-O-acyl-N-acetylglucosamine deacetylase (EC 3.5.1.108). Genes: lpxC (BVC71_12590, A0A251WWB1)
  a UDP-3-O-[(3R)-3-hydroxyacyl]-N-acetyl-alpha-D-glucosamine + H2O = a UDP-3-O-[(3R)-3-hydroxyacyl]-alpha-D-glucosamine + acetate [RHEA:67816]
Step 6 of 6: tetraacyldisaccharide 4'-kinase (EC 2.7.1.130). Genes: lpxK (BVC71_06900, A0A251X067)
  a lipid A disaccharide + ATP = a lipid IVA + ADP + H(+) [RHEA:67840]
